Organism: Citrus clementina
Source: MapMan bin assignment (PLAZA 5.0)

Genes assigned to this bin (195):
Ciclev10003109m.g, Ciclev10003233m.g, Ciclev10003724m.g, Ciclev10003752m.g, Ciclev10003977m.g, Ciclev10003997m.g, Ciclev10007136m.g, Ciclev10009172m.g, Ciclev10010531m.g, Ciclev10010760m.g, Ciclev10010859m.g, Ciclev10010868m.g, Ciclev10010870m.g, Ciclev10011889m.g, Ciclev10012136m.g, Ciclev10012795m.g, Ciclev10013328m.g, Ciclev10013670m.g, Ciclev10013680m.g, Ciclev10013869m.g, Ciclev10017546m.g, Ciclev10017641m.g, Ciclev10017665m.g, Ciclev10017856m.g, Ciclev10017904m.g,
Ciclev10018070m.g, Ciclev10018164m.g, Ciclev10023293m.g, Ciclev10024350m.g, Ciclev10027236m.g, Ciclev10027266m.g, Ciclev10027383m.g, Ciclev10027579m.g, Ciclev10028465m.g, Ciclev10029366m.g, Ciclev10029814m.g, Ciclev10029825m.g, Ciclev10029858m.g, Ciclev10030045m.g, Ciclev10030245m.g, Ciclev10030313m.g, Ciclev10030331m.g, Ciclev10033610m.g, LOC18031218, LOC18031716, LOC18032110, LOC18032372, LOC18032618, LOC18033042, LOC18033356,
LOC18033548, LOC18033865, LOC18033895, LOC18033904, LOC18034145, LOC18034362, LOC18034430, LOC18034538, LOC18034553, LOC18034971, LOC18034981, LOC18034982, LOC18035014, LOC18035043, LOC18035063, LOC18035085, LOC18035109, LOC18035221, LOC18035276, LOC18035283, LOC18035314, LOC18035379, LOC18035399, LOC18035419, LOC18035454,
LOC18035638, LOC18035691, LOC18036254, LOC18036876, LOC18037175, LOC18037215, LOC18037288, LOC18037360, LOC18037502, LOC18037740, LOC18037893, LOC18037895, LOC18037955, LOC18037956, LOC18038024, LOC18038163, LOC18038370, LOC18038429, LOC18038430, LOC18038593, LOC18038656, LOC18038664, LOC18038852, LOC18039058, LOC18039063,
LOC18039246, LOC18039314, LOC18039436, LOC18039437, LOC18039438, LOC18039549, LOC18039740, LOC18039745, LOC18039746, LOC18040089, LOC18040880, LOC18040881, LOC18041033, LOC18041245, LOC18041415, LOC18041518, LOC18041695, LOC18041977, LOC18042131, LOC18042368, LOC18042369, LOC18042696, LOC18042735, LOC18042737, LOC18043997,
LOC18044361, LOC18044388, LOC18044411, LOC18044890, LOC18044891, LOC18044892, LOC18044893, LOC18044914, LOC18045744, LOC18047044, LOC18047051, LOC18047317, LOC18047722, LOC18047844, LOC18048768, LOC18048770, LOC18049189, LOC18049190, LOC18049191, LOC18049192, LOC18049193, LOC18049538, LOC18049826, LOC18049827, LOC18049886,
LOC18050851, LOC18050969, LOC18051551, LOC18051691, LOC18051700, LOC18052071, LOC18052072, LOC18052073, LOC18052074, LOC18052075, LOC18052279, LOC18052281, LOC18052282, LOC18052283, LOC18052284, LOC18052285, LOC18052286, LOC18052482, LOC18052533, LOC18052753, LOC18052829, LOC18052866, LOC18052900, LOC18053095, LOC18053226,
LOC18053334, LOC18053357, LOC18053359, LOC18053361, LOC18053398, LOC18053399, LOC18054015, LOC18054142, LOC18054143, LOC18054145, LOC18054149, LOC18054150, LOC18054151, LOC18054152, LOC18054156, LOC18054157, LOC18054158, LOC18054628, LOC18055776, LOC18055792

MapMan bin: Enzyme classification > EC_2 transferases > EC_2.4 glycosyltransferase
Identifier: 50.2.4
Parent bin: Enzyme classification > EC_2 transferases
